Organism: Companilactobacillus nuruki. Proteins placed by automatic annotation (unreviewed entries).

Sub-pathway: (S)-malate from fumarate
Step 1 of 1: fumarate hydratase (EC 4.2.1.2). Genes: fumC (CBP76_10550, A0A2N7ARR2)
  (S)-malate = fumarate + H2O [RHEA:12460]

Pathway: tricarboxylic acid cycle (carbohydrate metabolism) in Companilactobacillus nuruki.
